L-leucine biosynthesis in Acrocarpospora macrocephala

Class: Amino-acid biosynthesis. Proteins placed by automatic annotation (unreviewed entries).

Sub-pathway: L-leucine from 3-methyl-2-oxobutanoate
Step 1 of 4: 2-isopropylmalate synthase (EC 2.3.3.13). Genes: leuA_1 (Amac_005130, A0A5M3WKQ9), leuA_2 (Amac_086820, A0A5M3WZZ8)
  3-methyl-2-oxobutanoate + acetyl-CoA + H2O = (2S)-2-isopropylmalate + CoA + H(+) [RHEA:21524]
Step 2 of 4: 3-isopropylmalate dehydratase (EC 4.2.1.33). Genes: leuC_1 (Amac_025910, A0A5M3WIK8), leuD_2 (Amac_045190, A0A5M3WRZ5), leuC_3 (Amac_045200, A0A5M3WWH1)
  (2R,3S)-3-isopropylmalate = (2S)-2-isopropylmalate [RHEA:32287]
Step 4 of 4: branched-chain-amino-acid transaminase (EC 2.6.1.42). Genes: ilvE_2 (Amac_061810, A0A5M3WUM1)
  L-leucine + 2-oxoglutarate = 4-methyl-2-oxopentanoate + L-glutamate [RHEA:18321]
  L-isoleucine + 2-oxoglutarate = (S)-3-methyl-2-oxopentanoate + L-glutamate [RHEA:24801]
  L-valine + 2-oxoglutarate = 3-methyl-2-oxobutanoate + L-glutamate [RHEA:24813]
Step 4 of 4: branched-chain-amino-acid transaminase (EC 2.6.1.42). Genes: ilvE_1 (Amac_045340, A0A5M3WNQ8)
  L-isoleucine + 2-oxoglutarate = (S)-3-methyl-2-oxopentanoate + L-glutamate [RHEA:24801]
  L-valine + 2-oxoglutarate = 3-methyl-2-oxobutanoate + L-glutamate [RHEA:24813]
  L-leucine + 2-oxoglutarate = 4-methyl-2-oxopentanoate + L-glutamate [RHEA:18321]
Step 4 of 4: branched-chain-amino-acid transaminase (EC 2.6.1.42). Genes: ilvE_3 (Amac_064180, A0A5M3WZQ7)
  L-valine + 2-oxoglutarate = 3-methyl-2-oxobutanoate + L-glutamate [RHEA:24813]
  L-leucine + 2-oxoglutarate = 4-methyl-2-oxopentanoate + L-glutamate [RHEA:18321]
  L-isoleucine + 2-oxoglutarate = (S)-3-methyl-2-oxopentanoate + L-glutamate [RHEA:24801]
